Tricarboxylic acid cycle in Kushneria phyllosphaerae

Class: Carbohydrate metabolism. Proteins placed by automatic annotation (unreviewed entries).

Sub-pathway: succinate from succinyl-CoA (ligase route)
Step 1 of 1: succinate--CoA ligase (ADP-forming) (EC 6.2.1.5); succinate--CoA ligase (GDP-forming) (EC 6.2.1.4). Genes: sucD (KSP9073_01393, A0A2R8CKF4), sucC (KSP9073_01394, A0A2R8CKF8)
  succinate + ATP + CoA = succinyl-CoA + ADP + phosphate [RHEA:17661]
  GTP + succinate + CoA = succinyl-CoA + GDP + phosphate [RHEA:22120]

Sub-pathway: fumarate from succinate (eukaryal route)
Step 1 of 1: succinate dehydrogenase (EC 1.3.5.1). Genes: sdhA (KSP9073_01399, A0A2R8CKM1)
  a quinone + succinate = fumarate + a quinol [RHEA:40523]

Sub-pathway: (S)-malate from fumarate
Step 1 of 1: fumarate hydratase (EC 4.2.1.2). Genes: fumC (KSP9073_02989, A0A2R8CPW1)
  (S)-malate = fumarate + H2O [RHEA:12460]

Sub-pathway: oxaloacetate from (S)-malate (quinone route)
Step 1 of 1: malate dehydrogenase (quinone) (EC 1.1.5.4). Genes: mqo_1 (KSP9073_02433, A0A2R8CNE4), mqo_2 (KSP9073_02467, A0A2R8CNN7)
  (S)-malate + a quinone = a quinol + oxaloacetate [RHEA:46012]

Sub-pathway: isocitrate from oxaloacetate
Step 2 of 2: aconitate hydratase (EC 4.2.1.3). Genes: acnA (KSP9073_02192, A0A2R8CMS6)
  citrate = D-threo-isocitrate [RHEA:10336]

Not placed at a step:
Other members. Genes: sdhD (KSP9073_01400, A0A2R8CKU1)
